One subsystem of EMBL GEMs Roseovarius pacificus DSM 29589, a genome-scale metabolic model of Roseovarius pacificus DSM 29589: 4 reactions and 2 genes.
The model file names no subsystems; reactions are grouped by the subsystem or pathway that their identifiers have in BiGG, VMH, KEGG or MetaCyc, so a group may be only a fragment of its pathway.

reaction | equation | compartment | EC | gene rule | PMID
Fatty acid biosynthesis (n-C20:0) | 3 H+ + Malonyl-[acyl-carrier protein] + 2 Nicotinamide adenine dinucleotide phosphate - reduced + Octadecanoyl-ACP (n-C18:0ACP) → Acyl carrier protein + CO2 + H2O + 2 Nicotinamide adenine dinucleotide phosphate + Eicosanoyl-ACP (n-C20:0) | cytosol | - | - | -
B-ketoacyl synthetase (octadecanoate) | Acetyl-CoA + 23 H+ + 8 Malonyl-CoA + 16 Nicotinamide adenine dinucleotide phosphate - reduced → 8 CO2 + 9 Coenzyme A + 7 H2O + 16 Nicotinamide adenine dinucleotide phosphate + Octadecanoate (n-C18:0) | cytosol | 2.3.1.41 | WP_073031498.1 and WP_073031834.1 | -
B-ketoacyl synthetase (n-C18:1) | Acetyl-CoA + 22 H+ + 8 Malonyl-CoA + 15 Nicotinamide adenine dinucleotide phosphate - reduced → 8 CO2 + 9 Coenzyme A + 7 H2O + 15 Nicotinamide adenine dinucleotide phosphate + Octadecenoate (n-C18:1) | cytosol | - | WP_073031498.1 and WP_073031834.1 | -
B-ketoacyl synthetase (n-C16:1) | Acetyl-CoA + 19 H+ + 7 Malonyl-CoA + 13 Nicotinamide adenine dinucleotide phosphate - reduced → 7 CO2 + 8 Coenzyme A + 6 H2O + Hexadecenoate (n-C16:1) + 13 Nicotinamide adenine dinucleotide phosphate | cytosol | - | WP_073031498.1 and WP_073031834.1 | -

Genes: WP_073031498.1, WP_073031834.1

Subsystem: Fatty acid synthesis